γ-glutamyl cycle

Organism: Phyllostachys edulis
Source: MosobambooCyc enzyme list, placed on PMN pathways by enzyme name (computationally predicted pathway/genome database)

Reactions in order:
1. L-cysteinylglycine + H2O => L-cysteine + glycine (EC 3.4.13.18; RXN-6622)
   no enzyme is linked to this step in the database
   follows step 5
2. 5-oxo-L-proline + 2 H2O + ATP => H+ + L-glutamate + phosphate + ADP (EC 3.5.2.9; 5-OXOPROLINASE-ATP-HYDROLYSING-RXN)
   enzyme: 5-oxoprolinase, encoded by PH02Gene26408, PH02Gene26409, PH02Gene26410, PH02Gene26411, PH02Gene13622, PH02Gene34133, PH02Gene48235, PH02Gene51429
   follows step 6
[glutathione biosynthesis]
3. L-glutamate + L-cysteine + ATP => γ-L-glutamyl-L-cysteine + ADP + phosphate + H+ (EC 6.3.2.2; GLUTCYSLIG-RXN)
   no enzyme is linked to this step in the database
4. glycine + γ-L-glutamyl-L-cysteine + ATP => glutathione + ADP + phosphate + H+ (EC 6.3.2.3; GLUTATHIONE-SYN-RXN)
   enzyme: glutathione synthetase, encoded by PH02Gene31178, PH02Gene27678, PH02Gene00680, PH02Gene28072, PH02Gene46583, PH02Gene46584, PH02Gene43664
5. glutathione + a proteinogenic amino acid => an α-(γ-L-glutamyl)-L-amino acid + L-cysteinylglycine (EC 2.3.2.2; RXN-6601)
   enzyme: gamma-glutamyltranspeptidase, encoded by PH02Gene48540, PH02Gene46571, PH02Gene46572, PH02Gene47320, PH02Gene47321, PH02Gene46818, PH02Gene45921, PH02Gene18378, PH02Gene02204, PH02Gene50850
6. an α-(γ-L-glutamyl)-L-amino acid => an L-amino acid + 5-oxo-L-proline (EC 4.3.2.9; GAMMA-GLUTAMYLCYCLOTRANSFERASE-RXN)
   no enzyme is linked to this step in the database

Genes (25): PH02Gene26408, PH02Gene26409, PH02Gene26410, PH02Gene26411, PH02Gene13622, PH02Gene34133, PH02Gene48235, PH02Gene51429, PH02Gene31178, PH02Gene27678, PH02Gene00680, PH02Gene28072, PH02Gene46583, PH02Gene46584, PH02Gene43664, PH02Gene48540, PH02Gene46571, PH02Gene46572, PH02Gene47320, PH02Gene47321, PH02Gene46818, PH02Gene45921, PH02Gene18378, PH02Gene02204, PH02Gene50850

Identifier: PWY-4041
Synonyms: glutathione metabolism
Pathway class: Reductant Biosynthesis
Sub-pathways: glutathione biosynthesis
Evidence in the reference record: computational

Summary (from the reference record of this pathway):
General background: The γ-glutamyl cycle has long been regarded as a glutathione-dependent amino acid transport system across membranes into cells such as L-cysteine, L-methionine, and L-glutamine [PMID 5274454]. Others have considered the cycle as a producer of extracellular signals, i.e. gamma-glutamyl amino acids, that are converted, for example to 5-oxoproline, which activates uptake and/or metabolism of amino acids [PMID 2575355]. In either case it has been demonstrated that the γ-glutamyl cycle links the intracellular glutathione biosynthesis and the consumption of glutathione, which represents the major thiol and reductant in eukaryotic organisms. About the pathway: The first step in the cycle comprises the formation of γ-glutamyl amino acids by cleaving the γ-peptide bond between glutamate and cysteine. The enzyme(s), i.e. γ-glutamyltransferase (GGT - syn. γ-glutamyl transpeptidase, EC 2.3.2.2) has been identified and partially characterized in Arabidopsis thaliana. It has been shown that the two identified genes encoding GGT are differentially expressed indicating variant functions in special tissues [PMID 17316175]. The following steps catalyzed by γ-glutamylcyclotransferase and 5-oxoprolinase producing 5-oxoproline and L-glutamate, respectively. Those enzymes have not yet been characterized in Arabidopsis, but have been shown to be present in plants [PMID 9601076] [PMID 7445678] [PMID 16660609] [PMID 11302195]. The final steps to close the cycle are carried out by glutamate-cysteine ligase and glutathione-synthase. The formation of the amide linkage between cycsteine and glutamate is catalyzed by the glutamate-cysteine ligase; the reaction has been regarded as rate-limiting step in the formation of glutathione and was characterized in Arabidopsis thaliana [PMID 1112810] [PMID 7937837]. Glutathione synthetase is a physiological dimer and catalyzes the ATP-dependent conversion of L-γ-glutamylcysteine to glutathione. The enzyme has been found and characterized in Arabidopsis confirming its molecular function by recombinant expressed protein and functional complementation of glutathione synthase deficient heterologous organisms [PMID 8612643] [PMID 8914526] [PMID 15302873].
